esmolol pharmacodynamics pathway
Canis lupus familiaris, Rat Genome Database Pathway Ontology annotations

The pathway of esmolol-target interaction and of the biochemical or physiological responses to drug. The drug is a selective antagonist of beta adrenergic type 1 receptor. Genetic variations can cause differences in the response of the organism to the drug.

Identifier: PW:0002048
Parent terms: is a esmolol drug pathway
Evidence codes: ISO sequence orthology

Genes annotated directly: ISO from SMPDB (59):
ABCC8, ABCC9, ADRB1, AGTR1, ALG10, ATP1A1, ATP1A3, ATP1A4, ATP1B1, ATP1B2, ATP1B3, ATP1B4, ATP2A2, CACNA1C, CACNA1G, CACNA1H, CACNA2D2, CACNB1, CALM1, CHRM2, DLG1, FXYD2, HCN4, ITPR1, KCNA5,
KCND3, KCNE1, KCNE2, KCNH2, KCNIP2, KCNJ11, KCNJ2, KCNJ3, KCNJ4, KCNJ5, KCNJ8, KCNK1, KCNQ1, MYLK, PLCB1, PLN, PRKACA, PRKAR1A, RYR2, SCN5A, SLC8A1, SNTA1, SNTB1, SNTB2, TNNC1,
TNNC2, TNNI1, TNNI2, TNNI3, TNNT1, TNNT2, TNNT3, TPM1, TPM2
